Triacylglycerol biosynthesis in Blastococcus aurantiacus

Class: Glycerolipid metabolism. Proteins placed by automatic annotation (unreviewed entries).

Member: diacylglycerol O-acyltransferase (EC 2.3.1.20). Genes: SAMN05660662_2136 (A0A1G7KXI2), SAMN05660662_2467 (A0A1G7LR99)
  an acyl-CoA + a 1,2-diacyl-sn-glycerol = a triacyl-sn-glycerol + CoA [RHEA:10868]
